Pathway: methylmalonic aciduria, cobalamin-related pathway
Species: Pan paniscus
Database: Rat Genome Database Pathway Ontology annotations
Description: A form of methylmalonic aciduria disease pathway involving cobalamin (vitamin B12) in the methionine and homocysteine metabolic pathways.
Identifier: PW:0001811
Synonyms: methylmalonic aciduria, cobalamin-related disease pathway; methylmalonic aciduria, cobalamin-related, disease pathway
Parent terms: is a methylmalonic acidemia pathway
Evidence codes: ISO sequence orthology

Genes annotated directly: ISO from SMPDB (19):
- ACADM (acyl-CoA dehydrogenase medium chain)
- DLD (dihydrolipoamide dehydrogenase)
- LDHAL6B (lactate dehydrogenase A like 6B)
- ALDH6A1 (aldehyde dehydrogenase 6 family member A1)
- DBT (dihydrolipoamide branched chain transacylase E2)
- ACSS1 (acyl-CoA synthetase short chain family member 1)
- ABAT (4-aminobutyrate aminotransferase)
- HIBCH (3-hydroxyisobutyryl-CoA hydrolase)
- BCKDHA (branched chain keto acid dehydrogenase E1 subunit alpha)
- ECHS1 (enoyl-CoA hydratase, short chain 1)
- MLYCD (malonyl-CoA decarboxylase)
- MMUT (methylmalonyl-CoA mutase)
- ACSS3 (acyl-CoA synthetase short chain family member 3)
- ACAT1 (acetyl-CoA acetyltransferase 1)
- PCCA (propionyl-CoA carboxylase subunit alpha)
- PCCB (propionyl-CoA carboxylase subunit beta)
- ACACA (acetyl-CoA carboxylase alpha)
- MCEE (methylmalonyl-CoA epimerase)
- BCKDHB (branched chain keto acid dehydrogenase E1 subunit beta)
